MapMan bin: Cellular respiration > oxidative phosphorylation > NADH dehydrogenase complex > assembly > assembly factor (CIAF1)
Species: Quercus lobata
Database: MapMan bin assignment (PLAZA 5.0)
Identifier: 2.4.1.5.1
Parent bin: Cellular respiration > oxidative phosphorylation > NADH dehydrogenase complex > assembly

Genes assigned to this bin (2):
- EMB1793 (LYR family of Fe/S cluster biogenesis protein)
- QL08p014343
